One subsystem of EMBL GEMs Anaerolinea thermolimosa IMO 1, a genome-scale metabolic model of Anaerolinea thermolimosa IMO 1: 72 reactions and 48 genes.
The model file names no subsystems; reactions are grouped by the subsystem or pathway that their identifiers have in BiGG, VMH, KEGG or MetaCyc, so a group may be only a fragment of its pathway.

- 4-amino-4-deoxychorismate -> 4-Aminobenzoate + H+ + Pyruvate in the cytosol. 4-aminobenzoate synthase (EC 4.1.3.38), encoded by WP_084001311.1.
- 4-Aminobenzoate + 6-hydroxymethyl-dihydropterin pyrophosphate -> Dihydropteroate + Diphosphate in the cytosol. Dihydropteroate synthase (EC 2.5.1.15), encoded by WP_084001551.1.
- ATP + Dihydropteroate + L-Glutamate -> ADP + 7,8-Dihydrofolate + H+ + Phosphate in the cytosol. Dihydrofolate synthase (EC 6.3.2.17), encoded by WP_084001279.1 or WP_084001551.1.
- 7,8-Dihydrofolate + H+ + NADPH <-> NADP+ + 5,6,7,8-Tetrahydrofolate in the cytosol. Dihydrofolate reductase (EC 1.5.1.3), no gene assigned.
- 2-Demethylmenaquinone 8 + S-Adenosyl-L-methionine -> S-Adenosyl-L-homocysteine + H+ + Menaquinone 8 in the cytosol. S-adenosylmethione:2-demethylmenaquinone methyltransferase, encoded by WP_062188940.1 or WP_062195462.1.
- L-Aspartate + Ubiquinone-8 -> H+ + Iminoaspartate + Ubiquinol-8 in the cytosol. L-aspartate oxidase, no gene assigned.
- Dihydroxyacetone phosphate + Iminoaspartate -> 2 H2O + Phosphate + Quinolinate in the cytosol. Quinolinate synthase (EC 2.5.1.72), no gene assigned.
- 2 H+ + 5-Phospho-alpha-D-ribose 1-diphosphate + Quinolinate -> CO2 + Nicotinate D-ribonucleotide + Diphosphate in the cytosol. Nicotinate-nucleotide diphosphorylase (carboxylating) (EC 2.4.2.19), no gene assigned.
- GTP + H2O -> Cyclic pyranopterin monophosphate + Diphosphate in the cytosol. Cyclic pyranopterin monophosphate synthase (EC 4.1.99.18), encoded by (WP_062189940.1 and WP_062192647.1) or (WP_062192647.1 and WP_062193500.1).
- Cyclic pyranopterin monophosphate + Cu2+ + 2 MoaD Protein with thiocarboxylate -> 5 H+ + 2 MoaD Protein with carboxylate + Molybdopterin in the cytosol. Molybdopterin synthase, no gene assigned.
- ATP + H+ + MoaD Protein with carboxylate -> MoaD Protein with bound AMP + Diphosphate in the cytosol. Molybdopterin synthase sulfurylase, no gene assigned.
- IscS with bound sulfur + MoaD Protein with bound AMP + NADH -> AMP + IscS sulfur acceptor protein + MoaD Protein with thiocarboxylate + NAD+ in the cytosol. MoaD sulfuration (nadh, assumed), encoded by WP_062192345.1 and WP_062192930.1.
- L-Cysteine + IscS sulfur acceptor protein -> L-Alanine + IscS with bound sulfur in the cytosol. ISC Cysteine desulfuration, encoded by WP_062192345.1 or WP_062196496.1.
- L-Alanine + Pyridoxal 5'-phosphate -> Pyridoxamine 5'-phosphate + Pyruvate in the cytosol. Alanine transaminase, encoded by WP_062189419.1.
- H2O + Pyridoxamine 5'-phosphate -> Phosphate + Pyridoxamine in the cytosol. Hypothetical enyme (EC 3.1.3.74), encoded by WP_084001268.1.
- ATP + Pyridoxamine -> ADP + H+ + Pyridoxamine 5'-phosphate in the cytosol. Pyridoxamine kinase (EC 2.7.1.35), no gene assigned.
- H2O + O2 + Pyridoxamine 5'-phosphate -> Hydrogen peroxide + Ammonium + Pyridoxal 5'-phosphate in the cytosol. Pyridoxamine 5'-phosphate oxidase (EC 1.4.3.5), no gene assigned.
- D-Alanine + Pyridoxal 5'-phosphate -> Pyridoxamine 5'-phosphate + Pyruvate in the cytosol. D-alanine transaminase, encoded by WP_062189419.1.
- H2O + Pyridoxal 5'-phosphate -> Phosphate + Pyridoxal in the cytosol. Pyridoxal 5-phosphate phosphatase (EC 3.1.3.74), encoded by WP_084001268.1.
- ATP + Pyridoxal -> ADP + H+ + Pyridoxal 5'-phosphate in the cytosol. Pyridoxal kinase (EC 2.7.1.35), no gene assigned.
- ATP + H+ + Molybdopterin -> Adenylated molybdopterin + Diphosphate in the cytosol. Molybdopterin adenylyltransferase (EC 2.7.7.75), encoded by WP_062192357.1.
- Molybdenum cofactor + Adenylated molybdopterin -> AMP + Bis-molybdenum cofactor + Cu2+ in the cytosol. Bis-molybdenum cofactor synthase, encoded by WP_084001270.1.
- Bis-molybdenum cofactor + GTP + H+ -> Bis-molybdopterin mono-guanine dinucleotide + Diphosphate in the cytosol. Bis-molybdopterin guanine dinucleotide synthase (single GDP), no gene assigned.
- Bis-molybdopterin mono-guanine dinucleotide + GTP + H+ -> Bis-molybdopterin guanine dinucleotide + Diphosphate in the cytosol. Bis-molybdopterin guanine dinucleotide synthase, no gene assigned.
- 2 H+ + Molybdate + Adenylated molybdopterin -> AMP + Cu2+ + H2O + Molybdenum cofactor in the cytosol. Molybdenum cofactor synthase, encoded by WP_084001270.1.
- D-Ribulose 5-phosphate -> 3,4-dihydroxy-2-butanone 4-phosphate + Formate + H+ in the cytosol. 3,4-Dihydroxy-2-butanone-4-phosphate synthase (EC 4.1.99.12), encoded by WP_062192709.1.
- 4-(1-D-Ribitylamino)-5-aminouracil + 3,4-dihydroxy-2-butanone 4-phosphate -> 6,7-Dimethyl-8-(1-D-ribityl)lumazine + 2 H2O + Phosphate in the cytosol. Riboflavin synthase (EC 2.5.1.78), no gene assigned.
- 2 6,7-Dimethyl-8-(1-D-ribityl)lumazine -> 4-(1-D-Ribitylamino)-5-aminouracil + Riboflavin in the cytosol. Riboflavin synthase (EC 2.5.1.9), no gene assigned.
- ATP + Riboflavin -> ADP + FMN + H+ in the cytosol. Riboflavin kinase (EC 2.7.1.26), encoded by WP_062190248.1 or WP_062195141.1.
- ATP + FMN + H+ -> FAD + Diphosphate in the cytosol. FMN adenylyltransferase (EC 2.7.7.2), encoded by WP_062195141.1.
- D-Erythrose 4-phosphate + H2O + NAD+ <-> 4-Phospho-D-erythronate + 2 H+ + NADH in the cytosol. Erythrose 4-phosphate dehydrogenase (EC 1.2.1.72), encoded by WP_062192974.1.
- 4-Phospho-D-erythronate + NAD+ <-> H+ + NADH + 2-Oxo-3-hydroxy-4-phosphobutanoate in the cytosol. Erythronate 4-phosphate (4per) dehydrogenase (EC 1.1.1.290), encoded by WP_062195953.1.
- L-Glutamate + 2-Oxo-3-hydroxy-4-phosphobutanoate <-> 2-Oxoglutarate + O-Phospho-4-hydroxy-L-threonine in the cytosol. O-Phospho-4-hydroxy-L-threonine:2-oxoglutarate aminotransferase (EC 2.6.1.52), no gene assigned.
- H2O + O-Phospho-4-hydroxy-L-threonine -> 4-Hydroxy-L-threonine + Phosphate in the cytosol. 4-Hydroxy-L-threonine synthase (EC 4.2.3.1), encoded by WP_062196375.1.
- 4-Hydroxy-L-threonine + ATP -> ADP + H+ + O-Phospho-4-hydroxy-L-threonine in the cytosol. 4-Hydroxy-L-threonine kinase (EC 2.7.1), no gene assigned.
- ATP + GDP -> AMP + H+ + Guanosine 3',5'-bis(diphosphate) in the cytosol. GDP diphosphokinase (EC 2.7.6.5), encoded by WP_062191813.1.
- H2O + Guanosine 3',5'-bis(diphosphate) -> GDP + Diphosphate in the cytosol. Guanosine-3',5'-bis(diphosphate) 3'-diphosphatase (EC 3.1.7.2), no gene assigned.
- Oxidized glutathione + H+ + NADPH <-> 2 Reduced glutathione + NADP+ in the cytosol. Glutathione oxidoreductase (EC 1.8.1.7), no gene assigned.
- Reduced glutathione + H2O -> Cys-Gly + L-Glutamate in the periplasm. Glutathione hydralase (periplasmic) (EC 3.4.19, 3.4.19.13), no gene assigned.
- GTP + H2O -> 2-Amino-4-hydroxy-6-(erythro-1,2,3-trihydroxypropyl)dihydropteridine triphosphate + Formate + H+ in the cytosol. GTP cyclohydrolase I (EC 3.5.4.16), encoded by WP_062195510.1.
- 2-Amino-4-hydroxy-6-(erythro-1,2,3-trihydroxypropyl)dihydropteridine triphosphate + H2O -> Dihydroneopterin monophosphate + H+ + Diphosphate in the cytosol. Dihydroneopterin triphosphate pyrophosphatase (EC 3.6.1.67), encoded by WP_062189244.1 or WP_062195804.1 or WP_062196429.1 or WP_084001727.1.
- Dihydroneopterin monophosphate + H2O -> Dihydroneopterin + Phosphate in the cytosol. Dihydroneopterin monophosphate dephosphorylase (EC 3.6.1.-), encoded by WP_062196429.1 or WP_084001727.1.
- Dihydroneopterin <-> 6-hydroxymethyl dihydropterin + Glycolaldehyde in the cytosol. Dihydroneopterin aldolase reversible (EC 4.1.2.25), encoded by WP_062195508.1.
- 6-hydroxymethyl dihydropterin + ATP -> 6-hydroxymethyl-dihydropterin pyrophosphate + AMP + H+ in the cytosol. 6-hydroxymethyl-dihydropterin pyrophosphokinase (EC 2.7.6.3), encoded by WP_062195507.1.
- GTP + 3 H2O -> 2,5-Diamino-6-(ribosylamino)-4-(3H)-pyrimidinone 5'-phosphate + Formate + 2 H+ + Diphosphate in the cytosol. GTP cyclohydrolase II (25drapp) (EC 3.5.4.25), encoded by WP_062192709.1.
- 2,5-Diamino-6-(ribosylamino)-4-(3H)-pyrimidinone 5'-phosphate + H+ + H2O -> 5-Amino-6-(5'-phosphoribosylamino)uracil + Ammonium in the cytosol. Diaminohydroxyphosphoribosylaminopryrimidine deaminase (25drapp) (EC 3.5.4.26), encoded by WP_062192706.1.
- 5-Amino-6-(5'-phosphoribosylamino)uracil + H+ + NADPH -> 5-Amino-6-(5'-phosphoribitylamino)uracil + NADP+ in the cytosol. 5-amino-6-(5-phosphoribosylamino)uracil reductase (EC 1.1.1.193), encoded by WP_062192706.1.
- 5-Amino-6-(5'-phosphoribitylamino)uracil + H2O -> 4-(1-D-Ribitylamino)-5-aminouracil + Phosphate in the cytosol. Pyrimidine phosphatase (EC 3.1.3.-), no gene assigned.
- ATP + GTP -> AMP + Guanosine 3'-diphosphate 5'-triphosphate + H+ in the cytosol. GTP diphosphokinase (EC 2.7.6.5), encoded by WP_062189129.1 or WP_062191813.1.
- Guanosine 3'-diphosphate 5'-triphosphate + H2O -> GTP + Diphosphate in the cytosol. Guanosine 3'-diphosphate 5'-triphosphate 3'-diphosphatase (EC 3.1.7.2), no gene assigned.
- Chorismate <-> Isochorismate in the cytosol. Isochorismate synthase (EC 5.4.4.2), no gene assigned.
- Isopentenyl diphosphate <-> Dimethylallyl diphosphate in the cytosol. Isopentenyl-diphosphate D-isomerase (EC 5.3.3.2), encoded by WP_062192531.1.
- Dimethylallyl diphosphate + Isopentenyl diphosphate -> Geranyl diphosphate + Diphosphate in the cytosol. Dimethylallyltranstransferase (EC 2.5.1.1), encoded by WP_062192528.1.
- Geranyl diphosphate + Isopentenyl diphosphate -> Farnesyl diphosphate + Diphosphate in the cytosol. Geranyltranstransferase (EC 2.5.1.10), encoded by WP_084001371.1.
- Farnesyl diphosphate + 5 Isopentenyl diphosphate -> All-trans-Octaprenyl diphosphate + 5 Diphosphate in the cytosol. Octaprenyl pyrophosphate synthase (EC 2.5.1.90), no gene assigned.
- 1,4-Dihydroxy-2-naphthoate + H+ + All-trans-Octaprenyl diphosphate -> 2-Demethylmenaquinol 8 + CO2 + Diphosphate in the cytosol. 1,4-dihydroxy-2-naphthoate octaprenyltransferase (EC 2.5.1.74), encoded by WP_062188843.1 or WP_062189228.1.
- Farnesyl diphosphate + 8 Isopentenyl diphosphate -> 8 Diphosphate + Undecaprenyl diphosphate in the cytosol. Undecaprenyl diphosphate synthase (EC 2.5.1, 2.5.1.31, 2.5.1.), encoded by WP_062195716.1.
- H2O + NAD+ -> AMP + 2 H+ + NMN in the cytosol. NAD diphosphatase (EC 3.6.1.9), encoded by WP_062189946.1.
- ATP + H+ + NMN -> NAD+ + Diphosphate in the cytosol. Nicotinamide-nucleotide adenylyltransferase (EC 2.7.7.18), encoded by WP_084001341.1.
- ATP + NAD+ -> ADP + H+ + NADP+ in the cytosol. NAD kinase (EC 2.7.1.23), encoded by WP_062195576.1.
- ATP + Deamino-NAD+ + Ammonium -> AMP + H+ + NAD+ + Diphosphate in the cytosol. NAD synthase (nh3) (EC 6.3.1.5), encoded by WP_062195183.1 and WP_062195186.1.
- H2O + Nicotinamide -> Nicotinate + Ammonium in the cytosol. Nicotinamidase (EC 3.5.1.19), encoded by WP_062196356.1.
- ATP + (R)-Pantothenate -> D-4'-Phosphopantothenate + ADP + H+ in the cytosol. Pantothenate kinase (EC 2.7.1.33), encoded by WP_062196245.1.
- N-((R)-4-Phosphopantothenoyl)-L-cysteine + H+ -> CO2 + Pantetheine 4'-phosphate in the cytosol. Phosphopantothenoylcysteine decarboxylase (EC 4.1.1.36), no gene assigned.
- ATP + H+ + Pantetheine 4'-phosphate -> Dephospho-CoA + Diphosphate in the cytosol. Pantetheine-phosphate adenylyltransferase (EC 2.7.7.3), encoded by WP_062191943.1.
- ATP + Dephospho-CoA -> ADP + CoA + H+ in the cytosol. Dephospho-CoA kinase (EC 2.7.1.24), encoded by WP_084001385.1.
- 2-Succinyl-6-hydroxy-2,4-cyclohexadiene-1-carboxylate -> H2O + O-Succinylbenzoate in the cytosol. O-succinylbenzoate-CoA synthase (EC 4.2.1.113), encoded by WP_062192183.1.
- ATP + CoA + O-Succinylbenzoate -> AMP + Diphosphate + O-Succinylbenzoyl-CoA in the cytosol. O-succinylbenzoate-CoA ligase (EC 6.2.1.26), encoded by WP_062196335.1.
- H+ + O-Succinylbenzoyl-CoA -> 1,4-dihydroxy-2-napthoyl-CoA + H2O in the cytosol. 1,4-dihydroxy-2-napthoyl-CoA synthase, no gene assigned.
- 1,4-dihydroxy-2-napthoyl-CoA + H2O -> CoA + 1,4-Dihydroxy-2-naphthoate + H+ in the cytosol. 1,4-dihydroxy-2-napthoyl-CoA thioesterase, no gene assigned.
- ATP + Thiamin -> ADP + H+ + Thiamin monophosphate in the cytosol. Thiamine kinase (EC 2.7.1.89), no gene assigned.
- ATP + Thiamin monophosphate -> ADP + Thiamine diphosphate in the cytosol. Thiamine-phosphate kinase (EC 2.7.4.16), no gene assigned.

Subsystem: Cofactor and Prosthetic Group Biosynthesis